DNA replication in Gossypium lobatum

Class: Genetic information processing. Proteins placed by automatic annotation (unreviewed entries).

Member: ribonucleoside-diphosphate reductase (EC 1.17.4.1). Genes: Golob_021590 (A0A7J8LE50), Golob_022788 (A0A7J8LHM1)
  a 2'-deoxyribonucleoside 5'-diphosphate + [thioredoxin]-disulfide + H2O = a ribonucleoside 5'-diphosphate + [thioredoxin]-dithiol [RHEA:23252]
